# Autophagy - other - Penicillium psychrofluorescens
KEGG pathway ppsf04136
Organism: Penicillium psychrofluorescens (Eukaryotes > Fungi > Ascomycetes > Eurotiomycetes)
Projected from a reference pathway through KEGG orthologs, so not all of it need apply to this organism.
Only part of this genome's gene assignments is listed here.
Class: Cellular Processes > Transport and catabolism

Autophagy is a degradative pathway for the removal of cytoplasmic materials in eukaryotic cells, and is characterized by the formation of a double-membrane structure called the autophagosome, either in a housekeeping capacity or during stress and senescence. The process of autophagy could be divided into several stages: induction, vesicle nucleation, elongation and closure, and fusion and digestion. Most essential autophagic machineries are conserved throughout eukaryotes (see map04140 for animals and map04138 for fungi). This map is for other eukaryotes including plants and protists, where autophagy related genes (ATGs) play similar roles in the life cycle. However, autophagy has been relatively less studied in lower eukaryotes.

## Interactions and regulation (reference wiring, genes placed by orthology)
- PFLUO_LOCUS6963 binds tor.
- tor binds PFLUO_LOCUS7722.
- The complex of PFLUO_LOCUS6963 + tor + PFLUO_LOCUS7722 inhibits the complex of atg1 + PFLUO_LOCUS4738 + atg11 + PFLUO_LOCUS6380 by phosphorylation.
- The complex of PFLUO_LOCUS6963 + tor + PFLUO_LOCUS7722 activates PFLUO_LOCUS5175.
- PFLUO_LOCUS5175 activates PFLUO_LOCUS7380.
- PFLUO_LOCUS7380 inhibits the complex of atg1 + PFLUO_LOCUS4738 + atg11 + PFLUO_LOCUS6380 by dephosphorylation.
- atg1 activates PFLUO_LOCUS4738.
- PFLUO_LOCUS4738 binds PFLUO_LOCUS6380 and atg11.
- atg11 binds PFLUO_LOCUS6380.
- PFLUO_LOCUS6328 activates 1-Phosphatidyl-D-myo-inositol by phosphorylation.
- PFLUO_LOCUS7872 binds PFLUO_LOCUS2526.
- The complex of PFLUO_LOCUS2526 + PFLUO_LOCUS7872 indirectly activates PFLUO_LOCUS6564.
- The complex of PFLUO_LOCUS2526 + PFLUO_LOCUS7872 activates PFLUO_LOCUS6258.
- PFLUO_LOCUS6258 activates PFLUO_LOCUS6564.
- PFLUO_LOCUS843 activates PFLUO_LOCUS6564.
- PFLUO_LOCUS843 inhibits the complex of PFLUO_LOCUS6564 + Phosphatidylethanolamine.
- PFLUO_LOCUS9204 activates PFLUO_LOCUS2526 and PFLUO_LOCUS6564.

## Genes
- PFLUO_LOCUS6328 (300792372): phosphatidylinositol 3-kinase [K00914; EC 2.7.1.137]
- PFLUO_LOCUS7380 (300793541): serine/threonine-protein phosphatase 2A catalytic subunit [K04382; EC 3.1.3.16]
- tor (300789576): serine/threonine-protein kinase mTOR [K07203; EC 2.7.11.1]
- PFLUO_LOCUS6963 (300793077): regulatory associated protein of mTOR [K07204]
- PFLUO_LOCUS7722 (300793921): target of rapamycin complex subunit LST8 [K08266]
- atg1 (300794041): serine/threonine-protein kinase ULK2 [K08269; EC 2.7.11.1]
- atg11 (300792856): autophagy-related protein 11 [K08330]
- PFLUO_LOCUS4738 (300790606): autophagy-related protein 13 [K08331]
- PFLUO_LOCUS7351 (300793509): phosphoinositide-3-kinase, regulatory subunit 4 [K08333; EC 2.7.11.1]
- PFLUO_LOCUS2053 (300787624): beclin [K08334]
- PFLUO_LOCUS2526 (300788149): ubiquitin-like protein ATG12 [K08336]
- PFLUO_LOCUS9204 (300795568): ubiquitin-like modifier-activating enzyme ATG7 [K08337]
- PFLUO_LOCUS7872 (300794087): autophagy-related protein 5 [K08339]
- PFLUO_LOCUS6564 (300792634): GABA(A) receptor-associated protein [K08341]
- PFLUO_LOCUS843 (300794707): cysteine protease ATG4 [K08342; EC 3.4.22.-]
- PFLUO_LOCUS6258 (300792294): ubiquitin-like-conjugating enzyme ATG3 [K08343]
- PFLUO_LOCUS5175 (300791091): immunoglobulin-binding protein 1 [K17606]
- atg2 (300794941): autophagy-related protein 2 [K17906]
- atgI (300795050): autophagy-related protein 9 [K17907]
- PFLUO_LOCUS5184 (300791101): autophagy-related protein 18 [K17908]
- PFLUO_LOCUS6380 (300792430): autophagy-related protein 101 [K19730]
